One subsystem of AGORA2 Fournierella massiliensis DSM 100451, a genome-scale metabolic model of Fournierella massiliensis DSM 100451, version 2.01: 10 reactions and 10 genes.

- S-Adenosyl-L-methionine + H+ → S-Adenosylmethioninamine + CO2 in the cytosol. Adenosylmethionine Decarboxylase (EC 4.1.1.50), encoded by BN3267_RS10965. Rhea 15984; KEGG R00178; MetaNetX MNXR95455.
- L-arginine + H+ → agmatinium(2+) + CO2 in the cytosol. arginine decarboxylase (EC 4.1.1.19), encoded by BN3267_RS10960 or BN3267_RS12805. MetaNetX MNXR778.
- agmatinium(2+) + H2O → Putrescine + Urea in the cytosol. agmatinase (EC 3.5.3.11), encoded by BN3267_RS10950. MetaNetX MNXR558.
- L-Aspartate 4-semialdehyde + NADPH + Putrescine ⇌ Carboxyspermidine + H2O + NADP+ in the cytosol. carboxyspermidine:NADP+ oxidoreductase (EC 1.5.1.43), encoded by BN3267_RS10945.
- Carboxyspermidine + 2 H+ → CO2 + Spermidine in the cytosol. carboxyspermidine decarboxylase (EC 4.1.1, 4.1.1.96), encoded by BN3267_RS10940.
- ATP + L-glutamate → ADP + L-Glutamate 5-phosphate in the cytosol. glutamate 5-kinase (EC 2.7.2.11), encoded by BN3267_RS07140. MetaNetX MNXR32778.
- L-Glutamate 5-phosphate + H+ + NADPH ⇌ L-Glutamate 5-semialdehyde + NADP+ + phosphate in the cytosol. Glutamate-5-semialdehyde dehydrogenase, reversible (EC 1.2.1.41), encoded by BN3267_RS07135. MetaNetX MNXR2454.
- 5-Methylthioadenosine + H2O → 5-Methylthio-D-ribose + Adenine in the cytosol. methylthioadenosine nucleosidase (EC 3.2.2.16), encoded by BN3267_RS01340 and BN3267_RS01340. MetaNetX MNXR3638.
- NADP+ + L-proline ⇌ 1-Pyrroline-5-carboxylate + 2 H+ + NADPH in the cytosol. L-ProlineNADP+ 5-oxidoreductase (EC 1.5.1.2), encoded by BN3267_RS03940. MetaNetX MNXR7299.
- NAD+ + L-proline → 1-Pyrroline-5-carboxylate + 2 H+ + NADH in the cytosol. L-ProlineNAD+ 5-Oxidoreductase (EC 1.5.1.2, 1.5.99.8), encoded by BN3267_RS03940. Rhea 14108; KEGG R01248; MetaNetX MNXR102303.

Genes: BN3267_RS10965, BN3267_RS10950, BN3267_RS10960, BN3267_RS12805, BN3267_RS10940, BN3267_RS10945, BN3267_RS07135, BN3267_RS07140, BN3267_RS01340, BN3267_RS03940

Subsystem: Arginine and proline metabolism